Cyanoamino acid metabolism - Lentibacter algarum
KEGG pathway lalg00460
Organism: Lentibacter algarum (Prokaryotes > Bacteria > Alphaproteobacteria > Lentibacter)
Derived from the reference map by orthology, which does not show that the pathway is active here.
Class: Metabolism > Metabolism of other amino acids

Reactions:
- 3-Cyano-L-alanine => gamma-Glutamyl-beta-cyanoalanine. 3-Cyano-L-alanine + L-Glutamate <=> gamma-Glutamyl-beta-cyanoalanine + H2O (R03970, EC 2.3.2.2). Catalysed by gamma-glutamyltranspeptidase / glutathione hydrolase: LentiSH36_02932, ggt (LentiSH36_00142).
- 3-Aminopropiononitrile => gamma-Glutamyl-beta-aminopropiononitrile. 3-Aminopropiononitrile + L-Glutamate <=> gamma-Glutamyl-beta-aminopropiononitrile + H2O (R03971, EC 2.3.2.2). Catalysed by gamma-glutamyltranspeptidase / glutathione hydrolase: LentiSH36_02932, ggt.
- Glycine <=> L-Serine. 5,10-Methylenetetrahydrofolate + Glycine + H2O <=> Tetrahydrofolate + L-Serine (R00945, EC 2.1.2.1). Catalysed by glycine hydroxymethyltransferase: LentiSH36_01613, glyA (LentiSH36_02210).
